Pathway: Quorum sensing - Streptomyces subrutilus
KEGG pathway ssub02024
Organism: Streptomyces subrutilus (Prokaryotes > Bacteria > Actinomycetota > Streptomyces)
Projected from a reference pathway through KEGG orthologs, so not all of it need apply to this organism.
Class: Cellular Processes > Cellular community - prokaryotes

Quorum sensing (QS) is a regulatory system that allows bacteria to share information about cell density and adjust gene expression accordingly. All QS bacteria produce and release chemical signal molecules called autoinducers (AIs) that increase in concentration as a function of cell density. The most commonly studied AIs belong to one of the following three categories: acylated homoserine lactones, also referred to as AI-1, used by Gram-negative bacteria; peptide signals, used by Gram-positive bacteria; and AI-2, used by both Gram-negative and Gram-positive bacteria. QS can be divided into at least 4 steps: production of AIs by the bacterial cell; release of AIs, either actively or passively, into the surrounding environment; recognition of AIs by specific receptors; and leading to changes in gene regulation once they exceed a threshold concentration. The processes controlled by QS include virulence, competence, conjugation, antibiotic production, motility, sporulation, and biofilm formation.

## Genes
  CP968_28705: quorum-sensing autoinducer synthase [K10915; EC 2.3.-.-]
  CP968_16765: anthranilate synthase component I family protein [K01657; EC 4.1.3.27]
  CP968_24475: anthranilate synthase component I [K01657; EC 4.1.3.27]
  CP968_16760: aminodeoxychorismate/anthranilate synthase component II [K01658; EC 4.1.3.27]
  CP968_16770: 3-deoxy-7-phosphoheptulonate synthase class II [K01626; EC 2.5.1.54]
  CP968_24090: 3-deoxy-7-phosphoheptulonate synthase class II [K01626; EC 2.5.1.54]
  CP968_24085: phenazine-specific anthranilate synthase component I [K13063; EC 2.6.1.86]
  CP968_08685: response regulator [K07667]
  CP968_03785: glutamate decarboxylase [K01580; EC 4.1.1.15]
  CP968_00210: hypothetical protein [K20268]
  CP968_30385: extracellular solute-binding protein [K02055]
  CP968_30395: ABC transporter permease subunit [K02053]
  CP968_30390: ABC transporter permease subunit [K02054]
  CP968_30400: ABC transporter ATP-binding protein [K02052]
  CP968_06795: ABC transporter substrate-binding protein [K01999]
  CP968_19040: hypothetical protein [K01999]
  CP968_24800: branched-chain amino acid ABC transporter substrate-binding protein [K01999]
  CP968_24795: branched-chain amino acid ABC transporter permease [K01997]
  CP968_24790: branched-chain amino acid ABC transporter permease [K01998]
  CP968_06805: ABC transporter ATP-binding protein [K01995]
  CP968_24785: ABC transporter ATP-binding protein [K01995]
  CP968_24780: ABC transporter ATP-binding protein [K01996]
  CP968_06785: long-chain fatty acid--CoA ligase [K01897; EC 6.2.1.3]
  CP968_14600: long-chain fatty acid--CoA ligase [K01897; EC 6.2.1.3]
  CP968_22335: long-chain fatty acid--CoA ligase [K01897; EC 6.2.1.3]
  CP968_24015: long-chain fatty acid--CoA ligase [K01897; EC 6.2.1.3]
  CP968_29790: acyl-CoA synthetase [K01897; EC 6.2.1.3]
  CP968_15520: Crp/Fnr family transcriptional regulator [K10914]
  CP968_01295: class I SAM-dependent methyltransferase [K20331; EC 2.1.1.349]
  CP968_29700: class I SAM-dependent methyltransferase [K20331; EC 2.1.1.349]
  ribD (CP968_27385): bifunctional diaminohydroxyphosphoribosylaminopyrimidine deaminase/5-amino-6-(5-phosphoribosylamino)uracil reductase RibD [K11752; EC 3.5.4.26, 1.1.1.193]
  CP968_12225: ABC transporter substrate-binding protein [K15580]
  CP968_12255: ABC transporter substrate-binding protein [K15580]
  CP968_12220: ABC transporter permease [K15581]
  CP968_12250: ABC transporter permease [K15581]
  CP968_12215: ABC transporter permease [K15582]
  CP968_12245: ABC transporter permease [K15582]
  CP968_12210: ABC transporter ATP-binding protein [K15583]
  CP968_12240: ABC transporter ATP-binding protein [K15583]
  CP968_12205: dipeptide ABC transporter ATP-binding protein [K10823]
  CP968_12235: dipeptide ABC transporter ATP-binding protein [K10823]
  CP968_03680: peptide ABC transporter permease [K02035]
  CP968_10395: ABC transporter substrate-binding protein [K02035]
  CP968_11980: ABC transporter substrate-binding protein [K02035]
  CP968_12265: ABC transporter family substrate-binding protein [K02035]
  CP968_13295: peptide-binding protein [K02035]
  CP968_26320: peptide-binding protein [K02035]
  CP968_26325: ABC transporter substrate-binding protein [K02035]
  CP968_27890: peptide-binding protein [K02035]
  CP968_28430: ABC transporter substrate-binding protein [K02035]
  CP968_03685: ABC transporter permease [K02033]
  CP968_10390: ABC transporter permease [K02033]
  CP968_11970: ABC transporter permease [K02033]
  CP968_28435: ABC transporter permease [K02033]
  CP968_03690: ABC transporter permease [K02034]
  CP968_10400: ABC transporter permease [K02034]
  CP968_11975: ABC transporter permease [K02034]
  CP968_28440: ABC transporter permease [K02034]
  CP968_03695: ABC transporter ATP-binding protein [K02031]
  CP968_10385: ABC transporter ATP-binding protein [K02031]
  CP968_11965: ABC transporter ATP-binding protein [K02031, K02032]
  CP968_28445: ABC transporter ATP-binding protein [K02031]
  CP968_10380: dipeptide ABC transporter ATP-binding protein [K02032]
  CP968_28450: ATP-binding cassette domain-containing protein [K02032]
  yidC (CP968_17005): membrane protein insertase YidC [K03217]
  CP968_21070: hypothetical protein [K03217]
  CP968_30760: protease [K14645; EC 3.4.21.-]
  secE (CP968_14210): preprotein translocase subunit SecE [K03073]
  secG (CP968_25070): preprotein translocase subunit SecG [K03075]
  secY (CP968_13865): preprotein translocase subunit SecY [K03076]
  yajC (CP968_27000): preprotein translocase subunit YajC [K03210]
  secA (CP968_20475): preprotein translocase subunit SecA [K03070; EC 7.4.2.8]
  ftsY (CP968_09820): signal recognition particle-docking protein FtsY [K03110]
  CP968_09790: signal recognition particle protein [K03106; EC 3.6.5.4]
  CP968_01090: phospholipase C, phosphocholine-specific [K01114; EC 3.1.4.3]

## Compounds on the reference map, across all species
Oxygen; Orthophosphate; Sulfate; Succinate semialdehyde; 4-Aminobutanoate; L-Noradrenaline; L-Adrenaline; L-Fucose; N-Butyryl-L-homoserine lactone; N-(3-Oxooctanoyl)homoserine lactone; N-Heptanoylhomoserine lactone; N-(3-Hydroxy-7-cis-tetradecenoyl)homoserine lactone; 2-Heptyl-3-hydroxy-quinolone; AI-2; 3',5'-Cyclic diGMP; CAI-1; N-Acyl-L-homoserine lactone; cis-11-Methyl-2-dodecenoic acid; 2-Heptyl-4(1H)-quinolone; N-(4-Coumaroyl)-L-homoserine lactone; (4S)-4-Hydroxy-5-phosphooxypentane-2,3-dione; N-(3-Hydroxybutanoyl)-L-homoserine lactone; N-Hexanoyl-L-homoserine lactone; N-(3-Oxohexanoyl)-L-homoserine lactone; N-Octanoyl-L-homoserine lactone; N-3-Hydroxyoctanoyl-L-homoserine lactone; N-3-Oxo-dodecanoyl-L-homoserine lactone; cis-2-Dodecenoic acid; AIP-1; CSP; CSP; Blp; SHP2; SHP3; cCF10; iCF10; cAD1; iAD1; ComX pheromone; PhrA pentapeptide; PhrC pentapeptide; PhrE pentapeptide; PhrF pentapeptide; PhrG pentapeptide; PhrH pentapeptide; PhrK pentapeptide; NprX peptide; PapR peptide; AIP-2; AIP-3; AIP-4; AgrD peptide; AgrD1 peptide; GBAP; R-THMF

## Related pathways
  Phenazine biosynthesis; Flagellar assembly
